Organism: Neisseria canis. Proteins placed by automatic annotation (unreviewed entries).

Sub-pathway: L-glutamate from L-proline
Step 2 of 2: L-glutamate gamma-semialdehyde dehydrogenase (EC 1.2.1.88); proline dehydrogenase (EC 1.5.5.2). Genes: putA (NCTC10296_02378, A0A1X3CS38)
  L-glutamate 5-semialdehyde + NAD(+) + H2O = L-glutamate + NADH + 2 H(+) [RHEA:30235]
  L-proline + a quinone = (S)-1-pyrroline-5-carboxylate + a quinol + H(+) [RHEA:23784]

Pathway: L-proline degradation into L-glutamate (amino-acid degradation) in Neisseria canis.
